Organism: Homo sapiens
Evidence: text mining, prediction, high-throughput screens or automatic expansion of pathway diagrams; not curated as such by hand

Text-mined or predicted regulation:
PRKACB (cAMP-dependent protein kinase catalytic subunit beta) acts on [this gene product] [NetworKIN; PMID 17570479]
PRKG1 (cGMP-dependent protein kinase 1) acts on [this gene product] [NetworKIN; PMID 17570479]
Transcription factors without a cited paper, each regulates transcription of [this gene product]: CTCF [ENCODE-proximal, PAZAR, DoRothEA confidence D]

Target: PHKG1
Identifier: Q16816
Protein name: Phosphorylase b kinase gamma catalytic chain, skeletal muscle/heart isoform